Pathway: Lipoic acid metabolism - Spirillospora sp. NBC_01491
KEGG pathway spiq00785
Organism: Spirillospora sp. NBC_01491 (Prokaryotes > Bacteria > Actinomycetota > Spirillospora)
Derived from the reference map by orthology, which does not show that the pathway is active here.
Class: Metabolism > Metabolism of cofactors and vitamins

[Pyruvate oxidation, pyruvate => acetyl-CoA (module M00307, complete in this genome)]
1. Pyruvate + Thiamin diphosphate => 2-(alpha-Hydroxyethyl)thiamine diphosphate. Pyruvate + Thiamin diphosphate <=> 2-(alpha-Hydroxyethyl)thiamine diphosphate + CO2 (R00014, EC 1.2.4.1). Catalysed by pyruvate dehydrogenase E1 component subunit alpha: pdhA (OHA34_11385); pyruvate dehydrogenase E1 component subunit beta: OHA34_11390; pyruvate dehydrogenase E1 component: aceE (OHA34_12120), OHA34_29035.
2. 2-(alpha-Hydroxyethyl)thiamine diphosphate + Enzyme N6-(lipoyl)lysine <=> [Dihydrolipoyllysine-residue acetyltransferase] S-acetyldihydrolipoyllysine + Thiamin diphosphate (R03270, EC 1.2.4.1). Catalysed by pyruvate dehydrogenase E1 component subunit alpha: pdhA; pyruvate dehydrogenase E1 component subunit beta: OHA34_11390; pyruvate dehydrogenase E1 component: aceE, OHA34_29035.
3. [Dihydrolipoyllysine-residue acetyltransferase] S-acetyldihydrolipoyllysine => Acetyl-CoA + Enzyme N6-(dihydrolipoyl)lysine. Acetyl-CoA + Enzyme N6-(dihydrolipoyl)lysine <=> CoA + [Dihydrolipoyllysine-residue acetyltransferase] S-acetyldihydrolipoyllysine (R02569, EC 2.3.1.12). Catalysed by pyruvate dehydrogenase E2 component (dihydrolipoyllysine-residue acetyltransferase): OHA34_11395, sucB (OHA34_35290).
* Alternative to steps 1-3: Pyruvate => Acetyl-CoA. Pyruvate + CoA + NAD+ <=> Acetyl-CoA + CO2 + NADH + H+ (R00209, EC 1.2.1.104). Catalysed by pyruvate dehydrogenase E1 component subunit alpha: pdhA; pyruvate dehydrogenase E1 component subunit beta: OHA34_11390; pyruvate dehydrogenase E1 component: aceE, OHA34_29035; dihydrolipoyl dehydrogenase: lpdA (OHA34_15755), lpdA (OHA34_35295); pyruvate dehydrogenase E2 component (dihydrolipoyllysine-residue acetyltransferase): OHA34_11395, sucB.
4. Enzyme N6-(dihydrolipoyl)lysine <=> Enzyme N6-(lipoyl)lysine. Enzyme N6-(dihydrolipoyl)lysine + NAD+ <=> Enzyme N6-(lipoyl)lysine + NADH + H+ (R07618, EC 1.8.1.4). Catalysed by dihydrolipoyl dehydrogenase: lpdA.

[Lipoic acid biosynthesis, plants and bacteria, octanoyl-ACP => dihydrolipoyl-E2/H (module M00881, complete in this genome)]
1. Octanoyl-[acp] => [Lipoyl-carrier protein E2]-N6-octanoyl-L-lysine. Octanoyl-[acp] + Lipoyl-carrier protein E2 <=> [Lipoyl-carrier protein E2]-N6-octanoyl-L-lysine + Acyl-carrier protein (R12427, EC 2.3.1.181). Catalysed by lipoyl(octanoyl) transferase: lipB (OHA34_35265).
2. [Lipoyl-carrier protein E2]-N6-octanoyl-L-lysine => Enzyme N6-(dihydrolipoyl)lysine. [Lipoyl-carrier protein E2]-N6-octanoyl-L-lysine + [Fe-S] cluster scaffold protein carrying a [4Fe-4S]2+ cluster + 2 S-Adenosyl-L-methionine + 2 Reduced [2Fe-2S] ferredoxin + 8 H+ <=> Enzyme N6-(dihydrolipoyl)lysine + [Fe-S] cluster scaffold protein + 2 Hydrogen sulfide + 4 Fe2+ + 2 L-Methionine + 2 5'-Deoxyadenosine + 2 Oxidized [2Fe-2S] ferredoxin (R12423, EC 2.8.1.8). Catalysed by lipoyl synthase: lipA (OHA34_35255).
3. From the substrate of step 1: Octanoyl-[acp] => [Glycine cleavage system H]-N6-octanoyl-L-lysine. Octanoyl-[acp] + Glycine cleavage system H <=> [Glycine cleavage system H]-N6-octanoyl-L-lysine + Acyl-carrier protein (R12428, EC 2.3.1.181). Catalysed by lipoyl(octanoyl) transferase: lipB.
4. [Glycine cleavage system H]-N6-octanoyl-L-lysine => Dihydrolipoylprotein. [Glycine cleavage system H]-N6-octanoyl-L-lysine + [Fe-S] cluster scaffold protein carrying a [4Fe-4S]2+ cluster + 2 S-Adenosyl-L-methionine + 2 Reduced [2Fe-2S] ferredoxin + 8 H+ <=> Dihydrolipoylprotein + [Fe-S] cluster scaffold protein + 2 Hydrogen sulfide + 4 Fe2+ + 2 L-Methionine + 2 5'-Deoxyadenosine + 2 Oxidized [2Fe-2S] ferredoxin (R12424, EC 2.8.1.8). Catalysed by lipoyl synthase: lipA.

[Glycine cleavage system (module M00621, complete in this genome)]
1. Glycine + Lipoylprotein <=> [Protein]-S8-aminomethyldihydrolipoyllysine + CO2 (R03425, EC 1.4.4.2). Catalysed by glycine cleavage system P protein (glycine dehydrogenase): gcvP (OHA34_04715).
2. [Protein]-S8-aminomethyldihydrolipoyllysine + Tetrahydrofolate <=> Dihydrolipoylprotein + 5,10-Methylenetetrahydrofolate + Ammonia (R04125, EC 2.1.2.10). Catalysed by glycine cleavage system T protein (aminomethyltransferase): gcvT (OHA34_16220).
3. Dihydrolipoylprotein <=> Lipoylprotein. Dihydrolipoylprotein + NAD+ <=> Lipoylprotein + NADH + H+ (R03815, EC 1.8.1.4). Catalysed by dihydrolipoyl dehydrogenase: lpdA.
4. From the substrate of step 2: Glycine + Tetrahydrofolate => Ammonia + 5,10-Methylenetetrahydrofolate. Glycine + Tetrahydrofolate + NAD+ <=> 5,10-Methylenetetrahydrofolate + Ammonia + CO2 + NADH + H+ (R01221, EC 1.4.1.27). Catalysed by glycine cleavage system P protein (glycine dehydrogenase): gcvP; dihydrolipoyl dehydrogenase: lpdA; glycine cleavage system T protein (aminomethyltransferase): gcvT; glycine cleavage system H protein: gcvH (OHA34_16225).

[Further reactions]
* Links Enzyme N6-(dihydrolipoyl)lysine + 2-Methylpropanoyl-CoA and [Dihydrolipoyllysine-residue (2-methylpropanoyl)transferase] S-(2-methylpropanoyl)dihydrolipoyllysine. 2-Methylpropanoyl-CoA + Enzyme N6-(dihydrolipoyl)lysine <=> CoA + [Dihydrolipoyllysine-residue (2-methylpropanoyl)transferase] S-(2-methylpropanoyl)dihydrolipoyllysine (R02662, EC 2.3.1.168). Catalysed by 2-oxoisovalerate dehydrogenase E2 component (dihydrolipoyl transacylase): OHA34_22100, OHA34_28960.
* Links Enzyme N6-(dihydrolipoyl)lysine + (S)-2-Methylbutanoyl-CoA and [Dihydrolipoyllysine-residue (2-methylpropanoyl)transferase] S-(2-methylbutanoyl)dihydrolipoyllysine. (S)-2-Methylbutanoyl-CoA + Enzyme N6-(dihydrolipoyl)lysine <=> CoA + [Dihydrolipoyllysine-residue (2-methylpropanoyl)transferase] S-(2-methylbutanoyl)dihydrolipoyllysine (R03174, EC 2.3.1.168). Catalysed by 2-oxoisovalerate dehydrogenase E2 component (dihydrolipoyl transacylase): OHA34_22100, OHA34_28960.
* Links Enzyme N6-(dihydrolipoyl)lysine + 3-Methylbutanoyl-CoA and [Dihydrolipoyllysine-residue (2-methylpropanoyl)transferase] S-(3-methylbutanoyl)dihydrolipoyllysine. 3-Methylbutanoyl-CoA + Enzyme N6-(dihydrolipoyl)lysine <=> CoA + [Dihydrolipoyllysine-residue (2-methylpropanoyl)transferase] S-(3-methylbutanoyl)dihydrolipoyllysine (R04097, EC 2.3.1.168). Catalysed by 2-oxoisovalerate dehydrogenase E2 component (dihydrolipoyl transacylase): OHA34_22100, OHA34_28960.
* 2-Oxoglutarate + Thiamin diphosphate => 3-Carboxy-1-hydroxypropyl-ThPP. 2-Oxoglutarate + Thiamin diphosphate <=> 3-Carboxy-1-hydroxypropyl-ThPP + CO2 (R00621, EC 1.2.4.2). Catalysed by multifunctional 2-oxoglutarate metabolism enzyme: OHA34_31675.
* 3-Carboxy-1-hydroxypropyl-ThPP + Enzyme N6-(lipoyl)lysine <=> [Dihydrolipoyllysine-residue succinyltransferase] S-succinyldihydrolipoyllysine + Thiamin diphosphate (R03316, EC 1.2.4.2). Catalysed by multifunctional 2-oxoglutarate metabolism enzyme: OHA34_31675.
* Links Thiamin diphosphate + 3-Methyl-2-oxobutanoic acid and 2-Methyl-1-hydroxypropyl-ThPP. 3-Methyl-2-oxobutanoic acid + Thiamin diphosphate <=> 2-Methyl-1-hydroxypropyl-ThPP + CO2 (R07599, EC 1.2.4.4). Catalysed by 2-oxoisovalerate dehydrogenase E1 component subunit alpha: pdhA (OHA34_22090), pdhA (OHA34_28970); 2-oxoisovalerate dehydrogenase E1 component subunit beta: OHA34_22095, OHA34_28965.
* Links 2-Methyl-1-hydroxypropyl-ThPP + Enzyme N6-(lipoyl)lysine and Thiamin diphosphate + [Dihydrolipoyllysine-residue (2-methylpropanoyl)transferase] S-(2-methylpropanoyl)dihydrolipoyllysine. 2-Methyl-1-hydroxypropyl-ThPP + Enzyme N6-(lipoyl)lysine <=> [Dihydrolipoyllysine-residue (2-methylpropanoyl)transferase] S-(2-methylpropanoyl)dihydrolipoyllysine + Thiamin diphosphate (R07600, EC 1.2.4.4). Catalysed by 2-oxoisovalerate dehydrogenase E1 component subunit alpha: pdhA; 2-oxoisovalerate dehydrogenase E1 component subunit beta: OHA34_22095, OHA34_28965.
* Links Thiamin diphosphate + 4-Methyl-2-oxopentanoate and 3-Methyl-1-hydroxybutyl-ThPP. 4-Methyl-2-oxopentanoate + Thiamin diphosphate <=> 3-Methyl-1-hydroxybutyl-ThPP + CO2 (R07601, EC 1.2.4.4). Catalysed by 2-oxoisovalerate dehydrogenase E1 component subunit alpha: pdhA; 2-oxoisovalerate dehydrogenase E1 component subunit beta: OHA34_22095, OHA34_28965.
* Links 3-Methyl-1-hydroxybutyl-ThPP + Enzyme N6-(lipoyl)lysine and Thiamin diphosphate + [Dihydrolipoyllysine-residue (2-methylpropanoyl)transferase] S-(3-methylbutanoyl)dihydrolipoyllysine. 3-Methyl-1-hydroxybutyl-ThPP + Enzyme N6-(lipoyl)lysine <=> [Dihydrolipoyllysine-residue (2-methylpropanoyl)transferase] S-(3-methylbutanoyl)dihydrolipoyllysine + Thiamin diphosphate (R07602, EC 1.2.4.4). Catalysed by 2-oxoisovalerate dehydrogenase E1 component subunit alpha: pdhA; 2-oxoisovalerate dehydrogenase E1 component subunit beta: OHA34_22095, OHA34_28965.
* Links Thiamin diphosphate + (S)-3-Methyl-2-oxopentanoic acid and 2-Methyl-1-hydroxybutyl-ThPP. (S)-3-Methyl-2-oxopentanoic acid + Thiamin diphosphate <=> 2-Methyl-1-hydroxybutyl-ThPP + CO2 (R07603, EC 1.2.4.4). Catalysed by 2-oxoisovalerate dehydrogenase E1 component subunit alpha: pdhA; 2-oxoisovalerate dehydrogenase E1 component subunit beta: OHA34_22095, OHA34_28965.
* Links 2-Methyl-1-hydroxybutyl-ThPP + Enzyme N6-(lipoyl)lysine and Thiamin diphosphate + [Dihydrolipoyllysine-residue (2-methylpropanoyl)transferase] S-(2-methylbutanoyl)dihydrolipoyllysine. 2-Methyl-1-hydroxybutyl-ThPP + Enzyme N6-(lipoyl)lysine <=> [Dihydrolipoyllysine-residue (2-methylpropanoyl)transferase] S-(2-methylbutanoyl)dihydrolipoyllysine + Thiamin diphosphate (R07604, EC 1.2.4.4). Catalysed by 2-oxoisovalerate dehydrogenase E1 component subunit alpha: pdhA; 2-oxoisovalerate dehydrogenase E1 component subunit beta: OHA34_22095, OHA34_28965.
* [Dihydrolipoyllysine-residue succinyltransferase] S-succinyldihydrolipoyllysine => Succinyl-CoA + Enzyme N6-(dihydrolipoyl)lysine. Succinyl-CoA + Enzyme N6-(dihydrolipoyl)lysine <=> CoA + [Dihydrolipoyllysine-residue succinyltransferase] S-succinyldihydrolipoyllysine (R02570, EC 2.3.1.61). Catalysed by multifunctional 2-oxoglutarate metabolism enzyme: OHA34_31675.
* (R)-Lipoate => Lipoyl-AMP. ATP + (R)-Lipoate <=> Diphosphate + Lipoyl-AMP (R07770, EC 6.3.1.20). Catalysed by lipoate---protein ligase: OHA34_12615, OHA34_27885.
* Octanoic acid => [Lipoyl-carrier protein E2]-N6-octanoyl-L-lysine. ATP + Octanoic acid + Lipoyl-carrier protein E2 <=> [Lipoyl-carrier protein E2]-N6-octanoyl-L-lysine + AMP + Diphosphate (R12429, EC 6.3.1.20). Catalysed by lipoate---protein ligase: OHA34_12615, OHA34_27885.
* (R)-Lipoate => Lipoylprotein. ATP + (R)-Lipoate + Glycine cleavage system H <=> Lipoylprotein + AMP + Diphosphate (R12433, EC 6.3.1.20). Catalysed by lipoate---protein ligase: OHA34_12615, OHA34_27885.
* Dihydrolipoate => Dihydrolipoyl-AMP. ATP + Dihydrolipoate <=> Dihydrolipoyl-AMP + Diphosphate (R12434). Catalysed by lipoate---protein ligase: OHA34_12615, OHA34_27885.
* (R)-Lipoate => Enzyme N6-(lipoyl)lysine. ATP + (R)-Lipoate + Lipoyl-carrier protein E2 <=> Enzyme N6-(lipoyl)lysine + AMP + Diphosphate (R12449, EC 6.3.1.20). Catalysed by lipoate---protein ligase: OHA34_12615, OHA34_27885.

[Modules complete in this genome]
* Glycine cleavage system (M00621)
* Pyruvate oxidation, pyruvate => acetyl-CoA (M00307)
* Lipoic acid biosynthesis, plants and bacteria, octanoyl-ACP => dihydrolipoyl-E2/H (M00881)
